One subsystem of Haecon_GEMv03 (haecon-GEM), a genome-scale metabolic model of Haemonchus contortus: 242 reactions.

1. Metabolism (Formation/Degradation) of AlaArgCys
   2 H2O + Alanyl-Arginyl-Cysteine ⇌ alanine + arginine + cysteine  (cytosol)

2. Metabolism (Formation/Degradation) of AlaArgGly
   2 H2O + Alanyl-Arginyl-Glycine ⇌ alanine + arginine + glycine  (cytosol)

3. Metabolism (Formation/Degradation) of AlaAsnLeu
   2 H2O + Alanyl-Asparaginyl-Leucine ⇌ alanine + asparagine + leucine  (cytosol)

4. Metabolism (Formation/Degradation) of AlaGlyLys
   2 H2O + Alanyl-Glycyl-Lysine ⇌ alanine + glycine + lysine  (cytosol)

5. Metabolism (Formation/Degradation) of AlaHisAla
   2 H2O + Alanyl-Histidyl-Alanine ⇌ 2 alanine + histidine  (cytosol)

6. Metabolism (Formation/Degradation) of AlaLysThr
   2 H2O + Alanyl-Lysine-Threonine ⇌ alanine + lysine + threonine  (cytosol)

7. Metabolism (Formation/Degradation) of ArgAlaPhe
   2 H2O + Arginyl-Alanine-Phenylalanine ⇌ alanine + arginine + phenylalanine  (cytosol)

8. Metabolism (Formation/Degradation) of ArgAlaThr
   2 H2O + Arginyl-Alanyl-Threonine ⇌ alanine + arginine + threonine  (cytosol)

9. Metabolism (Formation/Degradation) of AspAlaArg
   2 H2O + Asparaginyl-Alanyl-Arginine ⇌ alanine + arginine + aspartate  (cytosol)

10. Metabolism (Formation/Degradation) of GluTrpAla
   2 H2O + Glutamyl-Tryptophanyl-Alanine ⇌ alanine + glutamate + tryptophan  (cytosol)

11. Metabolism (Formation/Degradation) of HisGlnAla
   2 H2O + Histidyl-Glutaminyl-Alanine ⇌ alanine + glutamine + histidine  (cytosol)

12. Metabolism (Formation/Degradation) of HisLysAla
   2 H2O + Histidyl-Lysyl-Alanine ⇌ alanine + histidine + lysine  (cytosol)

13. Metabolism (Formation/Degradation) of LeuAlaArg
   2 H2O + Leucyl-Alanyl-Arginine ⇌ alanine + arginine + leucine  (cytosol)

14. Metabolism (Formation/Degradation) of PheLysAla
   2 H2O + Phenylalanyl-Lysyl-Alanine ⇌ alanine + lysine + phenylalanine  (cytosol)

15. Metabolism (Formation/Degradation) of SerArgAla
   2 H2O + Seryl-Arginyl-Alanine ⇌ alanine + arginine + serine  (cytosol)

16. Metabolism (Formation/Degradation) of TrpAlaPro
   2 H2O + Tryptophanyl-Alanyl-Proline ⇌ alanine + proline + tryptophan  (cytosol)

17. Metabolism (Formation/Degradation) of TrpArgAla
   2 H2O + Tryptophanyl-Arginyl-Alanine ⇌ alanine + arginine + tryptophan  (cytosol)

18. Metabolism (Formation/Degradation) of TyrAla
   H2O + Tyrosyl-Alanine ⇌ alanine + tyrosine  (cytosol)

19. Metabolism (Formation/Degradation) of TyrAlaPhe
   2 H2O + Tyrosyl-Alaninyl-Phenylalanine ⇌ alanine + phenylalanine + tyrosine  (cytosol)

20. Metabolism (Formation/Degradation) of ArgLeuPhe
   2 H2O + Arginyl-Leucyl-Phenylalanine ⇌ arginine + leucine + phenylalanine  (cytosol)

21. Metabolism (Formation/Degradation) of ArgAlaAla
   arginine + D-alanyl-D-alanine ⇌ H2O + Arginyl-Alanyl-Alanine  (cytosol)

22. Metabolism (Formation/Degradation) of ArgArg
   H2O + Arginyl-Arginine ⇌ 2 arginine  (cytosol)

23. Metabolism (Formation/Degradation) of ArgArgLys
   2 H2O + Arginyl-Arginyl-Lysine ⇌ 2 arginine + lysine  (cytosol)

24. Metabolism (Formation/Degradation) of ArgArgMet
   2 H2O + Arginyl-Arginyl-Metheonine ⇌ 2 arginine + methionine  (cytosol)

25. Metabolism (Formation/Degradation) of ArgCysGly
   2 H2O + Arginyl-Cystinyl-Glycine ⇌ arginine + cysteine + glycine  (cytosol)

26. Metabolism (Formation/Degradation) of ArgCysSer
   2 H2O + Arginyl-Cystinyl-Serine ⇌ arginine + cysteine + serine  (cytosol)

27. Metabolism (Formation/Degradation) of ArgGluGlu
   2 H2O + Arginyl-Glutamyl-Glutamate ⇌ arginine + 2 glutamate  (cytosol)

28. Metabolism (Formation/Degradation) of ArgGluPro
   2 H2O + Arginyl-Glutamyl-Proline ⇌ arginine + glutamate + proline  (cytosol)

29. Metabolism (Formation/Degradation) of ArgGlyGly
   arginine + Glycyl-Glycine ⇌ H2O + Arginyl-Glycyl-Glycine  (cytosol)

30. Metabolism (Formation/Degradation) of ArgHisThr
   2 H2O + Arginyl-Histidyl-Threonine ⇌ arginine + histidine + threonine  (cytosol)

31. Metabolism (Formation/Degradation) of ArgLysAsp
   2 H2O + Arginyl-Lysyl-Aspartate ⇌ arginine + aspartate + lysine  (cytosol)

32. Metabolism (Formation/Degradation) of ArgPheArg
   2 H2O + Arginyl-Phenylalanine-Arginine ⇌ 2 arginine + phenylalanine  (cytosol)

33. Metabolism (Formation/Degradation) of ArgProMet
   2 H2O + Arginyl-Prolyl-Methionine ⇌ arginine + methionine + proline  (cytosol)

34. Metabolism (Formation/Degradation) of ArgProThr
   2 H2O + Arginyl-Prolyl-Threonine ⇌ arginine + proline + threonine  (cytosol)

35. Metabolism (Formation/Degradation) of ArgSerSer
   2 H2O + Arginyl-Seryl-Serine ⇌ arginine + 2 serine  (cytosol)

36. Metabolism (Formation/Degradation) of ArgTyrVal
   2 H2O + Arginyl-Tyrosyl-Valine ⇌ arginine + tyrosine + valine  (cytosol)

37. Metabolism (Formation/Degradation) of ArgValCys
   2 H2O + Arginyl-Valyl-Cysteine ⇌ arginine + cysteine + valine  (cytosol)

38. Metabolism (Formation/Degradation) of ArgValTrp
   2 H2O + Arginyl-Valyl-Tryptophan ⇌ arginine + tryptophan + valine  (cytosol)

39. Metabolism (Formation/Degradation) of AsnAsnArg
   2 H2O + Asparaginyl-Asparaginyl-Arginine ⇌ arginine + 2 asparagine  (cytosol)

40. Metabolism (Formation/Degradation) of GluArgLeu
   2 H2O + Glutaminyl-Arginyl-Leucine ⇌ arginine + glutamate + leucine  (cytosol)

41. Metabolism (Formation/Degradation) of HisArgCys
   2 H2O + Histidyl-Arginyl-Cysteine ⇌ arginine + cysteine + histidine  (cytosol)

42. Metabolism (Formation/Degradation) of HisArgSer
   2 H2O + Histidyl-Arginyl-Serine ⇌ arginine + histidine + serine  (cytosol)

43. Metabolism (Formation/Degradation) of HisPheArg
   2 H2O + Histidyl-Phenylalanyl-Arginine ⇌ arginine + histidine + phenylalanine  (cytosol)

44. Metabolism (Formation/Degradation) of IleArgIle
   2 H2O + Isoleucyl-Arginyl-Isoleucine ⇌ arginine + 2 isoleucine  (cytosol)

45. Metabolism (Formation/Degradation) of IleGlyArg
   2 H2O + Isolecyl-Glycyl-Arginine ⇌ arginine + glycine + isoleucine  (cytosol)

46. Metabolism (Formation/Degradation) of IleSerArg
   2 H2O + Isolecyl-Seryl-Arginine ⇌ arginine + isoleucine + serine  (cytosol)

47. Metabolism (Formation/Degradation) of LeuProArg
   2 H2O + Leucyl-Prolyl-Arginine ⇌ arginine + leucine + proline  (cytosol)

48. Metabolism (Formation/Degradation) of LeuTrpArg
   2 H2O + Leucyl-Tryptophanyl-Arginine ⇌ arginine + leucine + tryptophan  (cytosol)

49. Metabolism (Formation/Degradation) of LysArgLeu
   H+ + 2 H2O + Lysyl-Arginyl-Leucine ⇌ arginine + leucine + lysine  (cytosol)

50. Metabolism (Formation/Degradation) of LysTrpArg
   2 H2O + Lysyl-Tryptophanyl-Arginine ⇌ arginine + lysine + tryptophan  (cytosol)

51. Metabolism (Formation/Degradation) of MetArgLeu
   2 H2O + Methionyl-Arginyl-Leucine ⇌ arginine + leucine + methionine  (cytosol)

52. Metabolism (Formation/Degradation) of MetGlyArg
   2 H2O + Methionyl-Glycyl-Arginine ⇌ arginine + glycine + methionine  (cytosol)

53. Metabolism (Formation/Degradation) of MetPheArg
   2 H2O + Methionyl-Phenylalanyl-Arginine ⇌ arginine + methionine + phenylalanine  (cytosol)

54. Metabolism (Formation/Degradation) of PheProArg
   2 H2O + Phenylalanyl-Prolyl-Arginine ⇌ arginine + phenylalanine + proline  (cytosol)

55. Metabolism (Formation/Degradation) of ProArgAsp
   2 H2O + Prolyl-Arginyl-Aspartate ⇌ arginine + aspartate + proline  (cytosol)

56. Metabolism (Formation/Degradation) of ProArgCys
   2 H2O + Prolyl-Arginyl-Cysteine ⇌ arginine + cysteine + proline  (cytosol)

57. Metabolism (Formation/Degradation) of ProLeuArg
   2 H2O + Prolyl-Leucyl-Arginine ⇌ arginine + leucine + proline  (cytosol)

58. Metabolism (Formation/Degradation) of ProProArg
   2 H2O + Prolyl-Prolyl-Arginine ⇌ arginine + 2 proline  (cytosol)

59. Metabolism (Formation/Degradation) of SerArgTrp
   2 H2O + Seryl-Arginyl-Tryptophan ⇌ arginine + serine + tryptophan  (cytosol)

60. Metabolism (Formation/Degradation) of SerCysArg
   2 H2O + Seryl-Cysteinyl-Arginine ⇌ arginine + cysteine + serine  (cytosol)

61. Metabolism (Formation/Degradation) of ThrArgTyr
   2 H2O + Threonyl-Arginyl-Tyrosine ⇌ arginine + threonine + tyrosine  (cytosol)

62. Metabolism (Formation/Degradation) of ThrIleArg
   2 H2O + Threonyl-Isoleucyl-Arginine ⇌ arginine + isoleucine + threonine  (cytosol)

63. Metabolism (Formation/Degradation) of ThrMetArg
   2 H2O + Threonyl-Methionyl-Arginine ⇌ arginine + methionine + threonine  (cytosol)

64. Metabolism (Formation/Degradation) of ThrPheArg
   2 H2O + Threonyl-Phenylalanyl-Arginine ⇌ arginine + phenylalanine + threonine  (cytosol)

65. Metabolism (Formation/Degradation) of ThrSerArg
   2 H2O + Threonyl-Seryl-Arginine ⇌ arginine + serine + threonine  (cytosol)

66. Metabolism (Formation/Degradation) of ThrThrArg
   2 H2O + Threonyl-Threonyl-Arginine ⇌ arginine + 2 threonine  (cytosol)

67. Metabolism (Formation/Degradation) of TrpMetArg
   2 H2O + Tryptophanyl-Methionyl-Arginine ⇌ arginine + methionine + tryptophan  (cytosol)

68. Metabolism (Formation/Degradation) of TyrArgGlu
   2 H2O + Tyrosyl-Arginyl-Glutamate ⇌ arginine + glutamate + tyrosine  (cytosol)

69. Metabolism (Formation/Degradation) of TyrArgSer
   2 H2O + Tyrosyl-Arginyl-Serine ⇌ arginine + serine + tyrosine  (cytosol)

70. Metabolism (Formation/Degradation) of TyrAspArg
   2 H2O + Tyrosyl-Aspartyl-Arginine ⇌ arginine + aspartate + tyrosine  (cytosol)

71. Metabolism (Formation/Degradation) of TyrLeuArg
   2 H2O + Tyrosyl-Leucyl-Arginine ⇌ arginine + leucine + tyrosine  (cytosol)

72. Metabolism (Formation/Degradation) of ValArgGly
   2 H2O + Valyl-Arginyl-Glycine ⇌ arginine + glycine + valine  (cytosol)

73. Metabolism (Formation/Degradation) of ValPheArg
   2 H2O + Valyl-Phenylalanyl-Arginine ⇌ arginine + phenylalanine + valine  (cytosol)

74. Metabolism (Formation/Degradation) of ValSerArg
   2 H2O + Valyl-Seryl-Arginine ⇌ arginine + serine + valine  (cytosol)

75. Metabolism (Formation/Degradation) of CysSerMet
   2 H2O + Cystyl-Seryl-Methionine ⇌ cysteine + methionine + serine  (cytosol)

76. Metabolism (Formation/Degradation) of AsnCysCys
   2 H2O + Asparaginyl-Cysteinyl-Cysteine ⇌ asparagine + 2 cysteine  (cytosol)

77. Metabolism (Formation/Degradation) of AsnMetPro
   2 H2O + Asparaginyl-Methionyl-Proline ⇌ asparagine + methionine + proline  (cytosol)

78. Metabolism (Formation/Degradation) of AsnPheAsp
   2 H2O + Asparaginyl-Phenylalanyl-Aspartate ⇌ asparagine + aspartate + phenylalanine  (cytosol)

79. Metabolism (Formation/Degradation) of AsnPheCys
   2 H2O + Asparaginyl-Phenylalanyl-Cysteine ⇌ asparagine + cysteine + phenylalanine  (cytosol)

80. Metabolism (Formation/Degradation) of AsnTyrGly
   2 H2O + Asparaginyl-Tyrosyl-Glycine ⇌ asparagine + glycine + tyrosine  (cytosol)

81. Metabolism (Formation/Degradation) of AsnTyrPhe
   2 H2O + Asparaginyl-Tyrosyl-Phenylalanine ⇌ asparagine + phenylalanine + tyrosine  (cytosol)

82. Metabolism (Formation/Degradation) of AsnTyrThr
   2 H2O + Asparaginyl-Tyrosyl-Threonine ⇌ asparagine + threonine + tyrosine  (cytosol)

83. Metabolism (Formation/Degradation) of AspAsnGlu
   2 H2O + Aspartyl-Asparaginyl-Glutamate ⇌ asparagine + aspartate + glutamate  (cytosol)

84. Metabolism (Formation/Degradation) of AspValAsn
   2 H2O + Aspartyl-Valyl-Asparagine ⇌ asparagine + aspartate + valine  (cytosol)

85. Metabolism (Formation/Degradation) of CysAsnMet
   2 H2O + Cystyl-Asparaginyl-Methionine ⇌ asparagine + cysteine + methionine  (cytosol)

86. Metabolism (Formation/Degradation) of CysTyrAsn
   2 H2O + Cystyl-Tyrosyl-Asparagine ⇌ asparagine + cysteine + tyrosine  (cytosol)

87. Metabolism (Formation/Degradation) of GlnAsnGln
   2 H2O + Glutaminyl-Asparaginyl-Glutamine ⇌ asparagine + 2 glutamine  (cytosol)

88. Metabolism (Formation/Degradation) of GluAsnLeu
   2 H2O + Glutaminyl-Asparaginyl-Leucine ⇌ asparagine + glutamate + leucine  (cytosol)

89. Metabolism (Formation/Degradation) of GlyHisAsn
   2 H2O + Glycyl-Histidyl-Asparagine ⇌ asparagine + glycine + histidine  (cytosol)

90. Metabolism (Formation/Degradation) of IleAsnHis
   2 H2O + Isoleucyl-Asparaginyl-Histidine ⇌ asparagine + histidine + isoleucine  (cytosol)

91. Metabolism (Formation/Degradation) of LeuAsnAsp
   2 H2O + Leucyl-Asparaginyl-Aspartate ⇌ asparagine + aspartate + leucine  (cytosol)

92. Metabolism (Formation/Degradation) of MetAsnTyr
   2 H2O + Methionyl-Asparaginyl-Tyrosine ⇌ asparagine + methionine + tyrosine  (cytosol)

93. Metabolism (Formation/Degradation) of PheAsnMet
   2 H2O + Phenylalanyl-Asparaginyl-Methionine ⇌ asparagine + methionine + phenylalanine  (cytosol)

94. Metabolism (Formation/Degradation) of PhePheAsn
   2 H2O + Phenylalanyl-Phenylalaninyl-Asparagine ⇌ asparagine + 2 phenylalanine  (cytosol)

95. Metabolism (Formation/Degradation) of ProAsnCys
   2 H2O + Prolyl-Asparaginyl-Cysteine ⇌ asparagine + cysteine + proline  (cytosol)

96. Metabolism (Formation/Degradation) of ThrAsnTyr
   2 H2O + Threonyl-Asparaginyl-Tyrosine ⇌ asparagine + threonine + tyrosine  (cytosol)

97. Metabolism (Formation/Degradation) of ValHisAsn
   2 H2O + Valyl-Histidyl-Asparagine ⇌ asparagine + histidine + valine  (cytosol)

98. Metabolism (Formation/Degradation) of AspHisCys
   2 H2O + Aspartyl-Histidyl-Cysteine ⇌ aspartate + cysteine + histidine  (cytosol)

99. Metabolism (Formation/Degradation) of AspGlu
   H2O + Aspartyl-Glutamate ⇌ aspartate + glutamate  (cytosol)

100. Metabolism (Formation/Degradation) of AspGluPro
   2 H2O + Aspartyl-Glutamyl-Proline ⇌ aspartate + glutamate + proline  (cytosol)

101. Metabolism (Formation/Degradation) of AspGluTrp
   2 H2O + Aspartyl-Glutamyl-Tryptophan ⇌ aspartate + glutamate + tryptophan  (cytosol)

102. Metabolism (Formation/Degradation) of AspHisPro
   2 H2O + Aspartyl-Histidyl-Proline ⇌ aspartate + histidine + proline  (cytosol)

103. Metabolism (Formation/Degradation) of AspLysGlu
   2 H2O + Aspartyl-Lysyl-Glutamate ⇌ aspartate + glutamate + lysine  (cytosol)

104. Metabolism (Formation/Degradation) of AspLysHis
   2 H2O + Aspartyl-Lysyl-Histidine ⇌ aspartate + histidine + lysine  (cytosol)

105. Metabolism (Formation/Degradation) of AspMetAsp
   2 H2O + Aspartyl-Methionyl-Aspartate ⇌ 2 aspartate + methionine  (cytosol)

106. Metabolism (Formation/Degradation) of AspProLys
   2 H2O + Aspartyl-Prolyl-Lysine ⇌ aspartate + lysine + proline  (cytosol)

107. Metabolism (Formation/Degradation) of CysAspPhe
   2 H2O + Cystyl-Aspartyl-Phenylalanine ⇌ aspartate + cysteine + phenylalanine  (cytosol)

108. Metabolism (Formation/Degradation) of HisAsp
   H2O + Histidyl-Aspartate ⇌ aspartate + histidine  (cytosol)

109. Metabolism (Formation/Degradation) of IleAsp
   H2O + Isolecyl-Aspartate ⇌ aspartate + isoleucine  (cytosol)

110. Metabolism (Formation/Degradation) of LeuAspLys
   2 H2O + Leucyl-Aspartyl-Lysine ⇌ aspartate + leucine + lysine  (cytosol)

111. Metabolism (Formation/Degradation) of PheAsp
   H2O + Phenylalanyl-Aspartate ⇌ aspartate + phenylalanine  (cytosol)

112. Metabolism (Formation/Degradation) of PheLeuAsp
   2 H2O + Phenylalanyl-Leucyl-Aspartate ⇌ aspartate + leucine + phenylalanine  (cytosol)

113. Metabolism (Formation/Degradation) of TrpAspAsp
   2 H2O + Tryptophanyl-Aspartyl-Aspartate ⇌ 2 aspartate + tryptophan  (cytosol)

114. Metabolism (Formation/Degradation) of TrpValAsp
   2 H2O + Tryptophanyl-Valyl-Aspartate ⇌ aspartate + tryptophan + valine  (cytosol)

115. Metabolism (Formation/Degradation) of TrpGlyAsp
   2 H2O + Tryptophanyl-Glycyl-Aspartate ⇌ aspartate + glycine + tryptophan  (cytosol)

116. Metabolism (Formation/Degradation) of GlyHisLys
   2 H2O + Glycyl-Histidyl-Lysine ⇌ glycine + histidine + lysine  (cytosol)

117. Metabolism (Formation/Degradation) of GlyLysCys
   2 H2O + Glycyl-Lysyl-Cysteine ⇌ cysteine + glycine + lysine  (cytosol)

118. Metabolism (Formation/Degradation) of CysCys
   H2O + Cystyl-Cysteine ⇌ 2 cysteine  (cytosol)

119. Metabolism (Formation/Degradation) of CysGlnMet
   2 H2O + Cystyl-Glutaminyl-Methionine ⇌ cysteine + glutamine + methionine  (cytosol)

120. Metabolism (Formation/Degradation) of CysGluHis
   2 H2O + Cystyl-Glutamyl-Histidine ⇌ cysteine + glutamate + histidine  (cytosol)

121. Metabolism (Formation/Degradation) of CysGluTrp
   2 H2O + Cystyl-Glutamyl-Tryptophan ⇌ cysteine + glutamate + tryptophan  (cytosol)

122. Metabolism (Formation/Degradation) of CysLeuThr
   2 H2O + Cystyl-Leucyl-Threonine ⇌ cysteine + leucine + threonine  (cytosol)

123. Metabolism (Formation/Degradation) of HisCysCys
   2 H2O + Histidyl-Cystyl-Cysteine ⇌ 2 cysteine + histidine  (cytosol)

124. Metabolism (Formation/Degradation) of LysCysHis
   2 H2O + Lysyl-Cysteinyl-Histidine ⇌ cysteine + histidine + lysine  (cytosol)

125. Metabolism (Formation/Degradation) of ProCys
   H2O + Prolyl-Cysteine ⇌ cysteine + proline  (cytosol)

126. Metabolism (Formation/Degradation) of TyrCysGly
   2 H2O + Tyrosyl-Cysteinyl-Glycine ⇌ cysteine + glycine + tyrosine  (cytosol)

127. Metabolism (Formation/Degradation) of TyrCysThr
   2 H2O + Tyrosyl-Cysteinyl-Threonine ⇌ cysteine + threonine + tyrosine  (cytosol)

128. Metabolism (Formation/Degradation) of GluThr
   H2O + Glutamyl-Threonine ⇌ glutamate + threonine  (cytosol)

129. Metabolism (Formation/Degradation) of GlnProGlu
   2 H2O + Glutaminyl-Prolyl-Glutamate ⇌ glutamate + glutamine + proline  (cytosol)

130. Metabolism (Formation/Degradation) of GlnTrpGlu
   2 H2O + Glutaminyl-Tryptophanyl-Glutamate ⇌ glutamate + glutamine + tryptophan  (cytosol)

131. Metabolism (Formation/Degradation) of GluGlu
   H2O + Glutamyl-Glutamate ⇌ 2 glutamate  (cytosol)

132. Metabolism (Formation/Degradation) of GluIleLys
   2 H2O + Glutamyl-Isoleucyl-Lysine ⇌ glutamate + isoleucine + lysine  (cytosol)

133. Metabolism (Formation/Degradation) of GluLeu
   H2O + Glutamyl-Leucine ⇌ glutamate + leucine  (cytosol)

134. Metabolism (Formation/Degradation) of GluMet
   H2O + Glutamyl-Methionine ⇌ glutamate + methionine  (cytosol)

135. Metabolism (Formation/Degradation) of GluMetHis
   2 H2O + Glutamyl-Methioninyl-Histidine ⇌ glutamate + histidine + methionine  (cytosol)

136. Metabolism (Formation/Degradation) of GluThrLys
   2 H2O + Glutamyl-Threonyl-Lysine ⇌ glutamate + lysine + threonine  (cytosol)

137. Metabolism (Formation/Degradation) of HisGlu
   H2O + Histidyl-Glutamate ⇌ glutamate + histidine  (cytosol)

138. Metabolism (Formation/Degradation) of HisGluGln
   2 H2O + Histidyl-Glutamyl-Glutamine ⇌ glutamate + glutamine + histidine  (cytosol)

139. Metabolism (Formation/Degradation) of HisLysGlu
   2 H2O + Histidyl-Lysyl-Glutamate ⇌ glutamate + histidine + lysine  (cytosol)

140. Metabolism (Formation/Degradation) of IleGlnGlu
   2 H2O + Isolecyl-Glutaminyl-Glutamate ⇌ glutamate + glutamine + isoleucine  (cytosol)

141. Metabolism (Formation/Degradation) of LysGluGlu
   2 H2O + Lysyl-Glutamyl-Glutamate ⇌ 2 glutamate + lysine  (cytosol)

142. Metabolism (Formation/Degradation) of ProGluLys
   2 H2O + Prolyl-Glutamatsyl-Lysine ⇌ glutamate + lysine + proline  (cytosol)

143. Metabolism (Formation/Degradation) of SerGlyGlu
   2 H2O + Seryl-Glycyl-Glutamate ⇌ glutamate + glycine + serine  (cytosol)

144. Metabolism (Formation/Degradation) of ThrGlnGlu
   2 H2O + Threonyl-Glutaminyl-Glutamate ⇌ glutamate + glutamine + threonine  (cytosol)

145. Metabolism (Formation/Degradation) of TrpGluGly
   2 H2O + Tryptophanyl-Glutamyl-Glycine ⇌ glutamate + glycine + tryptophan  (cytosol)

146. Metabolism (Formation/Degradation) of TrpGluLeu
   2 H2O + Tryptophanyl-Glutamyl-Leucine ⇌ glutamate + leucine + tryptophan  (cytosol)

147. Metabolism (Formation/Degradation) of TrpGluPro
   2 H2O + Tryptophanyl-Glutamyl-Proline ⇌ glutamate + proline + tryptophan  (cytosol)

148. Metabolism (Formation/Degradation) of TrpGluTyr
   2 H2O + Tryptophanyl-Glutamyl-Tyrosine ⇌ glutamate + tryptophan + tyrosine  (cytosol)

149. Metabolism (Formation/Degradation) of TrpThrGlu
   2 H2O + Tryptophanyl-Threonyl-Glutamate ⇌ glutamate + threonine + tryptophan  (cytosol)

150. Metabolism (Formation/Degradation) of TyrGlu
   H2O + Tyrosyl-Glutamate ⇌ glutamate + tyrosine  (cytosol)

151. Metabolism (Formation/Degradation) of GlnTyrLeu
   2 H2O + Glutaminyl-Tyrosyl-Leucine ⇌ glutamine + leucine + tyrosine  (cytosol)

152. Metabolism (Formation/Degradation) of GlnHisHis
   2 H2O + Glutaminyl-Histidyl-Histidine ⇌ glutamine + 2 histidine  (cytosol)

153. Metabolism (Formation/Degradation) of GlnHisLys
   2 H2O + Glutaminyl-Histidyl-Lysine ⇌ glutamine + histidine + lysine  (cytosol)

154. Metabolism (Formation/Degradation) of GlnLysLys
   2 H2O + Glutaminyl-Lysyl-Lysine ⇌ glutamine + 2 lysine  (cytosol)

155. Metabolism (Formation/Degradation) of GlnLysTrp
   2 H2O + Glutaminyl-Lysyl-Tryptophan ⇌ glutamine + lysine + tryptophan  (cytosol)

156. Metabolism (Formation/Degradation) of HisMetGln
   2 H2O + Histidyl-Methionyl-Glutamine ⇌ glutamine + histidine + methionine  (cytosol)

157. Metabolism (Formation/Degradation) of LysGlnPhe
   2 H2O + Lysyl-Glutaminyl-Phenylalanine ⇌ glutamine + lysine + phenylalanine  (cytosol)

158. Metabolism (Formation/Degradation) of MetGlnTyr
   2 H2O + Methionyl-Glutaminyl-Tyrosine ⇌ glutamine + methionine + tyrosine  (cytosol)

159. Metabolism (Formation/Degradation) of PheGlnPhe
   2 H2O + Phenylalanyl-Glutaminyl-Phenylalanine ⇌ glutamine + 2 phenylalanine  (cytosol)

160. Metabolism (Formation/Degradation) of PheTyrGln
   2 H2O + Phenylalanyl-Tyrosinyl-Glutamine ⇌ glutamine + phenylalanine + tyrosine  (cytosol)

161. Metabolism (Formation/Degradation) of ProGlnPro
   2 H2O + Prolyl-Glutaminyl-Proline ⇌ glutamine + 2 proline  (cytosol)

162. Metabolism (Formation/Degradation) of ProValGln
   2 H2O + Prolyl-Valyl-Glutamine ⇌ glutamine + proline + valine  (cytosol)

163. Metabolism (Formation/Degradation) of ThrGlnTyr
   2 H2O + Threonyl-Glutaminyl-Tyrosine ⇌ glutamine + threonine + tyrosine  (cytosol)

164. Metabolism (Formation/Degradation) of TrpGlnGln
   2 H2O + Tryptophanyl-Glutaminyl-Glutamine ⇌ 2 glutamine + tryptophan  (cytosol)

165. Metabolism (Formation/Degradation) of TrpTyrGln
   2 H2O + Tryptophanyl-Tyrosyl-Glutamine ⇌ glutamine + tryptophan + tyrosine  (cytosol)

166. Metabolism (Formation/Degradation) of HisTrpHis
   2 H2O + Histidyl-Tryptophanyl-Histidine ⇌ 2 histidine + tryptophan  (cytosol)

167. Metabolism (Formation/Degradation) of GlyValHis
   2 H2O + Glycyl-Valyl-Histidine ⇌ glycine + histidine + valine  (cytosol)

168. Metabolism (Formation/Degradation) of GlyLysPhe
   2 H2O + Glycyl-Lysyl-Phenylalanine ⇌ glycine + lysine + phenylalanine  (cytosol)

169. Metabolism (Formation/Degradation) of GlyTyrLys
   2 H2O + Glycyl-Tyrosyl-Lysine ⇌ glycine + lysine + tyrosine  (cytosol)

170. Metabolism (Formation/Degradation) of HisGlyLys
   2 H2O + Histidyl-Lysyl-Lysine ⇌ glycine + histidine + lysine  (cytosol)

171. Metabolism (Formation/Degradation) of TrpGlyVal
   2 H2O + Tryptophanyl-Glycyl-Valine ⇌ glycine + tryptophan + valine  (cytosol)

172. Metabolism (Formation/Degradation) of IleTrpTyr
   2 H2O + Isolecyl-Tryptophanyl-Tyrosine ⇌ isoleucine + tryptophan + tyrosine  (cytosol)

173. Metabolism (Formation/Degradation) of HisLysIle
   2 H2O + Histidyl-Lysyl-Isoleucine ⇌ histidine + isoleucine + lysine  (cytosol)

174. Metabolism (Formation/Degradation) of HisHisLys
   2 H2O + Histidyl-Histidyl-Lysine ⇌ 2 histidine + lysine  (cytosol)

175. Metabolism (Formation/Degradation) of HisLysThr
   2 H2O + Histidyl-Lysyl-Threonine ⇌ histidine + lysine + threonine  (cytosol)

176. Metabolism (Formation/Degradation) of HisLysVal
   2 H2O + Histidyl-Lysyl-Valine ⇌ histidine + lysine + valine  (cytosol)

177. Metabolism (Formation/Degradation) of HisMet
   H2O + Histidyl-Methionine ⇌ histidine + methionine  (cytosol)

178. Metabolism (Formation/Degradation) of HisProLys
   2 H2O + Histidyl-Prolyl-Lysine ⇌ histidine + lysine + proline  (cytosol)

179. Metabolism (Formation/Degradation) of MetHisLys
   2 H2O + Methionyl-Histidyl-Lysine ⇌ histidine + lysine + methionine  (cytosol)

180. Metabolism (Formation/Degradation) of PheLeuHis
   2 H2O + Phenylalanyl-Leucyl-Histidine ⇌ histidine + leucine + phenylalanine  (cytosol)

181. Metabolism (Formation/Degradation) of ProHis
   H2O + Prolyl-Histidine ⇌ histidine + proline  (cytosol)

182. Metabolism (Formation/Degradation) of ProHisTyr
   2 H2O + Prolyl-Histidyl-Tyrosine ⇌ H+ + histidine + proline + tyrosine  (cytosol)

183. Metabolism (Formation/Degradation) of SerLysHis
   2 H2O + Seryl-Lysyl-Histidine ⇌ histidine + lysine + serine  (cytosol)

184. Metabolism (Formation/Degradation) of SerTrpHis
   2 H2O + Seryl-Tryptophanyl-Histidine ⇌ histidine + serine + tryptophan  (cytosol)

185. Metabolism (Formation/Degradation) of ThrHisHis
   2 H2O + Threonyl-Histidinyl-Histidine ⇌ 2 histidine + threonine  (cytosol)

186. Metabolism (Formation/Degradation) of TrpHisMet
   2 H2O + Tryptophanyl-Histidyl-Methionine ⇌ histidine + methionine + tryptophan  (cytosol)

187. Metabolism (Formation/Degradation) of MetMetIle
   2 H2O + Methionyl-Methionyl-Isoleucine ⇌ isoleucine + 2 methionine  (cytosol)

188. Metabolism (Formation/Degradation) of IleProLys
   2 H2O + Isolecyl-Prolyl-Lysine ⇌ isoleucine + lysine + proline  (cytosol)

189. Metabolism (Formation/Degradation) of LysPheIle
   2 H2O + Lysyl-Phenylalanyl-Isoleucine ⇌ isoleucine + lysine + phenylalanine  (cytosol)

190. Metabolism (Formation/Degradation) of LysTyrIle
   2 H2O + Lysyl-Tyrosyl-Isoleucine ⇌ isoleucine + lysine + tyrosine  (cytosol)

191. Metabolism (Formation/Degradation) of TrpIleLys
   2 H2O + Tryptophanyl-Isoleucyl-Lysine ⇌ isoleucine + lysine + tryptophan  (cytosol)

192. Metabolism (Formation/Degradation) of TrpIleTrp
   2 H2O + Tryptophanyl-Isoleucyl-Tryptophan ⇌ isoleucine + 2 tryptophan  (cytosol)

193. Metabolism (Formation/Degradation) of TrpThrIle
   2 H2O + Tryptophanyl-Threonyl-Isoleucine ⇌ isoleucine + threonine + tryptophan  (cytosol)

194. Metabolism (Formation/Degradation) of PhePheThr
   2 H2O + Phenylalanyl-Phenylalaninyl-Threonine ⇌ 2 phenylalanine + threonine  (cytosol)

195. Metabolism (Formation/Degradation) of LysValPhe
   2 H2O + Lysyl-Valyl-Phenylalanine ⇌ lysine + phenylalanine + valine  (cytosol)

196. Metabolism (Formation/Degradation) of LysLysLys
   2 H2O + Lysyl-Lysyl-Lysine ⇌ 3 lysine  (cytosol)

197. Metabolism (Formation/Degradation) of LysValTrp
   2 H2O + Lysyl-Valyl-Tryptophan ⇌ lysine + tryptophan + valine  (cytosol)

198. Metabolism (Formation/Degradation) of PheLysPro
   2 H2O + Phenylalanyl-Lysyl-Proline ⇌ lysine + phenylalanine + proline  (cytosol)

199. Metabolism (Formation/Degradation) of PheThrLys
   2 H2O + Phenylalanyl-Threonyl-Lysine ⇌ lysine + phenylalanine + threonine  (cytosol)

200. Metabolism (Formation/Degradation) of PheTyrLys
   2 H2O + Phenylalanyl-Tyrosinyl-Lysine ⇌ lysine + phenylalanine + tyrosine  (cytosol)

201. Metabolism (Formation/Degradation) of ProLysPro
   2 H2O + Prolyl-Lysyl-Proline ⇌ lysine + 2 proline  (cytosol)

202. Metabolism (Formation/Degradation) of ProTrpLys
   2 H2O + Prolyl-Tryptophanyl-Lysine ⇌ lysine + proline + tryptophan  (cytosol)

203. Metabolism (Formation/Degradation) of SerPheLys
   2 H2O + Seryl-Phenylalanyl-Lysine ⇌ lysine + phenylalanine + serine  (cytosol)

204. Metabolism (Formation/Degradation) of TrpLys
   H2O + Tryptophanyl-Lysine ⇌ lysine + tryptophan  (cytosol)

205. Metabolism (Formation/Degradation) of ValLysTyr
   2 H2O + Valyl-Lysyl-Tyrosine ⇌ lysine + tyrosine + valine  (cytosol)

206. Metabolism (Formation/Degradation) of LeuTyrTyr
   2 H2O + Leucyl-Tyrosyl-Tyrosine ⇌ leucine + 2 tyrosine  (cytosol)

207. Metabolism (Formation/Degradation) of LeuLeuTrp
   2 H2O + Leucyl-Leucyl-Tryptophan ⇌ 2 leucine + tryptophan  (cytosol)

208. Metabolism (Formation/Degradation) of LeuPro
   H2O + Leucyl-Proline ⇌ leucine + proline  (cytosol)

209. Metabolism (Formation/Degradation) of LeuSerTrp
   2 H2O + Leucyl-Seryl-Tryptophan ⇌ leucine + serine + tryptophan  (cytosol)

210. Metabolism (Formation/Degradation) of LeuTrp
   H2O + Leucyl-Tryptophan ⇌ leucine + tryptophan  (cytosol)

211. Metabolism (Formation/Degradation) of LeuVal
   H2O + Leucyl-Valine ⇌ leucine + valine  (cytosol)

212. Metabolism (Formation/Degradation) of PheLeu
   H2O + Phenylalanyl-Leucine ⇌ leucine + phenylalanine  (cytosol)

213. Metabolism (Formation/Degradation) of PheTrpLeu
   2 H2O + Phenylalanyl-Tryptophanyl-Leucine ⇌ leucine + phenylalanine + tryptophan  (cytosol)

214. Metabolism (Formation/Degradation) of TrpLeuVal
   2 H2O + Tryptophanyl-Leucyl-Valine ⇌ leucine + tryptophan + valine  (cytosol)

215. Metabolism (Formation/Degradation) of TrpProLeu
   2 H2O + Tryptophanyl-Prolyl-Leucine ⇌ leucine + proline + tryptophan  (cytosol)

216. Metabolism (Formation/Degradation) of ValLeuPhe
   2 H2O + Valyl-Leucyl-Phenylalanine ⇌ leucine + phenylalanine + valine  (cytosol)

217. Metabolism (Formation/Degradation) of MetTrpPhe
   2 H2O + Methionyl-Tryptophanyl-Phenylalanine ⇌ methionine + phenylalanine + tryptophan  (cytosol)

218. Metabolism (Formation/Degradation) of ThrTyrMet
   2 H2O + Threonyl-Tyrosyl-Methionine ⇌ methionine + threonine + tyrosine  (cytosol)

219. Metabolism (Formation/Degradation) of TrpMetVal
   2 H2O + Tryptophanyl-Methionyl-Valine ⇌ methionine + tryptophan + valine  (cytosol)

220. Metabolism (Formation/Degradation) of TyrValMet
   2 H2O + Tyrosyl-Valyl-Methionine ⇌ methionine + tyrosine + valine  (cytosol)

221. Metabolism (Formation/Degradation) of PheTyr
   H2O + Phenylalanyl-Tyrosine ⇌ phenylalanine + tyrosine  (cytosol)

222. Metabolism (Formation/Degradation) of PhePhe
   H2O + Phenylalanyl-Phenylalanine ⇌ 2 phenylalanine  (cytosol)

223. Metabolism (Formation/Degradation) of PheSerTrp
   2 H2O + Phenylalanyl-Seryl-Tryptophan ⇌ phenylalanine + serine + tryptophan  (cytosol)

224. Metabolism (Formation/Degradation) of ProPhe
   H2O + Prolyl-Phenylalanine ⇌ phenylalanine + proline  (cytosol)

225. Metabolism (Formation/Degradation) of TrpPhe
   H2O + Tryptophanyl-Phenylalanine ⇌ phenylalanine + tryptophan  (cytosol)

226. Metabolism (Formation/Degradation) of TyrPheTyr
   2 H2O + Tyrosyl-Phenylalanyl-Tyrosine ⇌ phenylalanine + 2 tyrosine  (cytosol)

227. Metabolism (Formation/Degradation) of TyrTrpPhe
   2 H2O + Tyrosyl-Tryptophanyl-Phenylalanine ⇌ phenylalanine + tryptophan + tyrosine  (cytosol)

228. Metabolism (Formation/Degradation) of ValTrpPhe
   2 H2O + Valyl-Tryptophanyl-Phenylalanine ⇌ phenylalanine + tryptophan + valine  (cytosol)

229. Metabolism (Formation/Degradation) of ProTrpThr
   2 H2O + Prolyl-Tryptophanyl-Threonine ⇌ proline + threonine + tryptophan  (cytosol)

230. Metabolism (Formation/Degradation) of ProProPro
   2 H2O + Prolyl-Prolyl-Proline ⇌ 3 proline  (cytosol)

231. Metabolism (Formation/Degradation) of TrpProVal
   2 H2O + Tryptophanyl-Prolyl-Valine ⇌ proline + tryptophan + valine  (cytosol)

232. Metabolism (Formation/Degradation) of ValProTrp
   2 H2O + Valyl-Prolyl-Tryptophan ⇌ proline + tryptophan + valine  (cytosol)

233. Metabolism (Formation/Degradation) of TrpGlyLeu
   tryptophan + Glycylleucine ⇌ H2O + Tryptophanyl-Glycyl-Leucine  (cytosol)

234. Metabolism (Formation/Degradation) of TrpGlyPhe
   tryptophan + Glycyl-Phenylalanine ⇌ H2O + Tryptophanyl-Glycyl-Phenylalanine  (cytosol)

235. Metabolism (Formation/Degradation) of TrpProGly
   tryptophan + L-Prolinylglycine ⇌ H+ + H2O + Tryptophanyl-Prolyl-Glycine  (cytosol)

236. Metabolism (Formation/Degradation) of TrpSerTyr
   2 H2O + Tryptophanyl-Seryl-Tyrosine ⇌ serine + tryptophan + tyrosine  (cytosol)

237. Metabolism (Formation/Degradation) of TrpThrTyr
   2 H2O + Tryptophanyl-Threonyl-Tyrosine ⇌ threonine + tryptophan + tyrosine  (cytosol)

238. Metabolism (Formation/Degradation) of TyrThr
   H2O + Tyrosyl-Threonine ⇌ threonine + tyrosine  (cytosol)

239. Metabolism (Formation/Degradation) of TrpTyrTyr
   2 H2O + Tryptophanyl-Tyrosyl-Tyrosine ⇌ tryptophan + 2 tyrosine  (cytosol)

240. Metabolism (Formation/Degradation) of ValTrpVal
   2 H2O + Valyl-Tryptophanyl-Valine ⇌ tryptophan + 2 valine  (cytosol)

241. Metabolism (Formation/Degradation) of ValVal
   H2O + Valyl-Valine ⇌ 2 valine  (cytosol)

242. Metabolism (Formation/Degradation) of TyrTyr
   H2O + Tyrosyl-Tyrosine ⇌ 2 tyrosine  (cytosol)

Subsystem: Peptide metabolism